Protoporphyrin-IX biosynthesis in Paraburkholderia phytofirmans OLGA172

Class: Porphyrin-containing compound metabolism. Proteins placed by automatic annotation (unreviewed entries).

Sub-pathway: 5-aminolevulinate from L-glutamyl-tRNA(Glu)
Step 1 of 2: glutamyl-tRNA reductase (EC 1.2.1.70). Genes: hemA (AYM40_18385, A0A160FN66)
  (S)-4-amino-5-oxopentanoate + tRNA(Glu) + NADP(+) = L-glutamyl-tRNA(Glu) + NADPH + H(+) [RHEA:12344]
Step 2 of 2: glutamate-1-semialdehyde 2,1-aminomutase (EC 5.4.3.8). Genes: hemL (AYM40_15905, A0A160FMK6)
  (S)-4-amino-5-oxopentanoate = 5-aminolevulinate [RHEA:14265]

Sub-pathway: coproporphyrinogen-III from 5-aminolevulinate
Step 1 of 4: porphobilinogen synthase (EC 4.2.1.24). Genes: AYM40_18785 (A0A161HYX6)
  2 5-aminolevulinate = porphobilinogen + 2 H2O + H(+) [RHEA:24064]
Step 2 of 4: hydroxymethylbilane synthase (EC 2.5.1.61). Genes: hemC (AYM40_04065, A0A160FIF8)
  4 porphobilinogen + H2O = hydroxymethylbilane + 4 NH4(+) [RHEA:13185]
Step 4 of 4: uroporphyrinogen decarboxylase (EC 4.1.1.37). Genes: hemE (AYM40_20020, A0A160FPA9)
  uroporphyrinogen III + 4 H(+) = coproporphyrinogen III + 4 CO2 [RHEA:19865]

Sub-pathway: protoporphyrinogen-IX from coproporphyrinogen-III (AdoMet route)
Step 1 of 1: coproporphyrinogen dehydrogenase (EC 1.3.98.3). Genes: AYM40_16050 (A0A160FM69)
  coproporphyrinogen III + 2 S-adenosyl-L-methionine = protoporphyrinogen IX + 2 5'-deoxyadenosine + 2 L-methionine + 2 CO2 [RHEA:15425]

Sub-pathway: protoporphyrinogen-IX from coproporphyrinogen-III (O2 route)
Step 1 of 1: coproporphyrinogen oxidase (EC 1.3.3.3). Genes: hemF (AYM40_04965, A0A160FI47)
  coproporphyrinogen III + O2 + 2 H(+) = protoporphyrinogen IX + 2 CO2 + 2 H2O [RHEA:18257]

Sub-pathway: protoporphyrin-IX from protoporphyrinogen-IX
Step 1 of 1. Genes: AYM40_17595 (A0A167W4C3)
  protoporphyrinogen IX + 3 A = protoporphyrin IX + 3 AH2 [RHEA:62000]
